Pathway: Arginine biosynthesis - Rickettsia conorii
KEGG pathway rco00220
Organism: Rickettsia conorii (Prokaryotes > Bacteria > Alphaproteobacteria > Rickettsia)
Projected from a reference pathway through KEGG orthologs, so not all of it need apply to this organism.
Class: Metabolism > Amino acid metabolism

## Reactions
- N-Acetyl-L-glutamate => N-Acetyl-L-glutamate 5-phosphate. ATP + N-Acetyl-L-glutamate <=> ADP + N-Acetyl-L-glutamate 5-phosphate (R02649, EC 2.7.2.8). Catalysed by acetylglutamate kinase: argB (RC0139).
- Ammonia => L-Glutamine. ATP + L-Glutamate + Ammonia <=> ADP + Orthophosphate + L-Glutamine (R00253, EC 6.3.1.2). Catalysed by glutamine synthetase: RC0671.
- L-Glutamate <=> Ammonia. L-Glutamate + NAD+ + H2O <=> 2-Oxoglutarate + Ammonia + NADH + H+ (R00243, EC 1.4.1.2). Catalysed by glutamate dehydrogenase: RC1174.
- 2-Oxoglutarate => L-Glutamate. L-Aspartate + 2-Oxoglutarate <=> Oxaloacetate + L-Glutamate (R00355, EC 2.6.1.1). Catalysed by aspartate aminotransferase: aatA (RC0120).
